EMBL GEMs Actinomadura rifamycini DSM 43936: Folate Metabolism
Organism: Actinomadura rifamycini DSM 43936
11 reactions and 11 genes.
The model file names no subsystems; reactions are grouped by the subsystem or pathway that their identifiers have in BiGG, VMH, KEGG or MetaCyc, so a group may be only a fragment of its pathway.

reaction | equation | compartment | EC | gene rule | PMID
Glycolaldehyde dehydrogenase | Glycolaldehyde + H2O + NAD+ → Glycolate + 2 H+ + NADH | cytosol | 1.2.1.21 | WP_026403004.1 or WP_034521850.1 | -
2-amino-4-hydroxy-6-hydroxymethyldihydropteridine diphosphokinase | ATP + 2 Amino 4 hydroxy 6 hydroxymethyl 7 8 dihydropteridine → AMP + H+ + 2 Amino 4 hydroxy 6 hydroxymethyl 7 8 dihydropteridine diphosphate | cytosol | - | WP_026403548.1 | -
Dihydropteroate synthase | 4-Aminobenzoate + 2 Amino 4 hydroxy 6 hydroxymethyl 7 8 dihydropteridine diphosphate → Dihydropteroate + Diphosphate | cytosol | 2.5.1.15 | WP_026403548.1 or WP_034522147.1 or WP_051300961.1 | -
Methylenetetrahydrofolate dehydrogenase (NADP) | 5,10-Methylenetetrahydrofolate + NADP+ ⇌ 5,10-Methenyltetrahydrofolate + NADPH | cytosol | 1.5.1.5 | WP_026402621.1 | -
Methenyltetrahydrofolate cyclohydrolase | H2O + 5,10-Methenyltetrahydrofolate ⇌ 10-Formyltetrahydrofolate + H+ | cytosol | 3.5.4.9 | WP_026402621.1 | -
Formyltetrahydrofolate deformylase | 10-Formyltetrahydrofolate + H2O → Formate + H+ + 5,6,7,8-Tetrahydrofolate | cytosol | 3.5.1.10 | WP_026402533.1 | -
Tetrahydrofolate aminomethyltransferase | H2O + 5,10-Methenyltetrahydrofolate → 5-Formyltetrahydrofolate + H+ | cytosol | 2.1.2.10 | WP_026406092.1 | -
Aminomethyltransferase | 5-Formyltetrahydrofolate + H+ → H2O + 5,10-Methenyltetrahydrofolate | cytosol | 2.1.2.10 | WP_026402298.1 | -
5 formethyltetrahydrofolate cyclo ligase | 5-Formyltetrahydrofolate + ATP → ADP + 5,10-Methenyltetrahydrofolate + Phosphate | cytosol | 6.3.3.2 | WP_026402298.1 | -
Methylenetetrahydrofolate dehydrogenase  NAD | 5,10-Methylenetetrahydrofolate + NAD+ → 5,10-Methenyltetrahydrofolate + NADH | cytosol | 1.5.1.15 | WP_026402621.1 or WP_051300427.1 | -
5 10 methylenetetrahydrofolatereductase  NADPH | 2 H+ + 5,10-Methylenetetrahydrofolate + NADPH → 5-Methyltetrahydrofolate + NADP+ | cytosol | 1.5.1.20 | WP_034521335.1 | -

Genes: WP_026403548.1, WP_034522147.1, WP_051300961.1, WP_026402298.1, WP_026402533.1, WP_026403004.1, WP_034521850.1, WP_026402621.1, WP_051300427.1, WP_034521335.1, WP_026406092.1